EMBL GEMs Bifidobacterium psychraerophilum LMG 21775: Threonine and Lysine Metabolism
Organism: Bifidobacterium psychraerophilum LMG 21775
12 reactions and 15 genes.
The model file names no subsystems; reactions are grouped by the subsystem or pathway that their identifiers have in BiGG, VMH, KEGG or MetaCyc, so a group may be only a fragment of its pathway.

reaction | equation | compartment | EC | gene rule | PMID
ASPK: Aspartate kinase | L-Aspartate + ATP ⇌ 4-Phospho-L-aspartate + ADP | cytosol | 2.7.2.4 | WP_033494572.1 or WP_034886651.1 | -
ASAD: Aspartate-semialdehyde dehydrogenase | L-Aspartate 4-semialdehyde + NADP+ + Phosphate ⇌ 4-Phospho-L-aspartate + H+ + NADPH | cytosol | 1.2.1.11 | WP_033494574.1 | -
HSDy: Homoserine dehydrogenase (NADPH) | L-Homoserine + NADP+ ⇌ L-Aspartate 4-semialdehyde + H+ + NADPH | cytosol | 1.1.1.3 | WP_033494635.1 | -
DHDPS: Dihydrodipicolinate synthase | L-Aspartate 4-semialdehyde + Pyruvate → 2,3-Dihydrodipicolinate + H+ + 2 H2O | cytosol | - | WP_033497047.1 | -
DHDPRy: Dihydrodipicolinate reductase (NADPH) | 2,3-Dihydrodipicolinate + H+ + NADPH → NADP+ + 2,3,4,5-Tetrahydrodipicolinate | cytosol | 1.3.1.26 | WP_033497045.1 | -
THDPS: Tetrahydrodipicolinate succinylase | H2O + Succinyl-CoA + 2,3,4,5-Tetrahydrodipicolinate → CoA + N-Succinyl-2-L-amino-6-oxoheptanedioate | cytosol | 2.3.1.117 | WP_033498174.1 | -
SDPTA: Succinyldiaminopimelate transaminase | 2-Oxoglutarate + N-Succinyl-LL-2,6-diaminoheptanedioate ⇌ L-Glutamate + N-Succinyl-2-L-amino-6-oxoheptanedioate | cytosol | 2.6.1.17 | WP_033496799.1 or WP_033496942.1 | -
HSK: Homoserine kinase | ATP + L-Homoserine → ADP + H+ + O-Phospho-L-homoserine | cytosol | 2.7.1.39 | WP_033494959.1 | -
THRS: Threonine synthase | H2O + O-Phospho-L-homoserine → Phosphate + L-Threonine | cytosol | 4.2.3.1 | WP_033497570.1 | -
SDPDS: Succinyl-diaminopimelate desuccinylase | H2O + N-Succinyl-LL-2,6-diaminoheptanedioate → LL-2,6-Diaminoheptanedioate + Succinate | cytosol | 3.5.1.18 | WP_033494965.1 or WP_052118872.1 | -
DAPE: Diaminopimelate epimerase | LL-2,6-Diaminoheptanedioate ⇌ Meso-2,6-Diaminoheptanedioate | cytosol | 5.1.1.7 | WP_033497637.1 | -
DAPDC: Diaminopimelate decarboxylase | Meso-2,6-Diaminoheptanedioate + H+ → CO2 + L-Lysine | cytosol | 4.1.1.20 | WP_051921710.1 | -